Galactose metabolism in Actinopolyspora xinjiangensis

Class: Carbohydrate metabolism. Proteins placed by automatic annotation (unreviewed entries).

Member: UDP-glucose--hexose-1-phosphate uridylyltransferase (EC 2.7.7.12). Genes: SAMN04487905_101188 (A0A1H0NN70)
  alpha-D-galactose 1-phosphate + UDP-alpha-D-glucose = alpha-D-glucose 1-phosphate + UDP-alpha-D-galactose [RHEA:13989]
Member: UDP-glucose 4-epimerase (EC 5.1.3.2). Genes: SAMN04487905_10596 (A0A1H0TJX6)
  UDP-alpha-D-glucose = UDP-alpha-D-galactose [RHEA:22168]
